Thiamine metabolism in Gorillibacterium timonense CSUR P2011
Subsystem of AGORA2 Gorillibacterium timonense CSUR P2011, a genome-scale metabolic model of Gorillibacterium timonense CSUR P2011, version 2.01. It holds 5 reactions and 4 genes.
Reactions are grouped by the subsystem they have in other AGORA2 strains.

reaction | equation | compartment | EC | gene rule | PMID
HETZK: hydroxyethylthiazole kinase | 4-Methyl-5-(2-hydroxyethyl)-thiazole + ATP → 4-Methyl-5-(2-phosphoethyl)-thiazole + ADP + H+ | cytoplasm | 2.7.1.50 | BN2684_RS15415 | -
TMPPP: thiamine-phosphate diphosphorylase | 2-Methyl-4-amino-5-hydroxymethylpyrimidine diphosphate + 4-Methyl-5-(2-phosphoethyl)-thiazole + H+ → Diphosphate + Thiamin monophosphate | cytoplasm | 2.5.1.3 | BN2684_RS15405 | -
HMPK1: hydroxymethylpyrimidine kinase (ATP) | 4-Amino-5-hydroxymethyl-2-methylpyrimidine + ATP → 4-Amino-2-methyl-5-phosphomethylpyrimidine + ADP + H+ | cytoplasm | 2.7.1.49 | BN2684_RS15410 | -
PMPK: phosphomethylpyrimidine kinase | 4-Amino-2-methyl-5-phosphomethylpyrimidine + ATP → 2-Methyl-4-amino-5-hydroxymethylpyrimidine diphosphate + ADP | cytoplasm | 2.7.4.7 | BN2684_RS15410 | -
TMDPK: Thiamin Pyrophosphokinase (Ec 2.7.6.2) | ATP + Thiamin → AMP + H+ + Thiamine diphosphate | cytoplasm | 2.7.6.2 | BN2684_RS06785 | -